D-alanine biosynthesis in Caloramator australicus RC3

Class: Amino-acid biosynthesis. Proteins placed by automatic annotation (unreviewed entries).

Sub-pathway: D-alanine from L-alanine
Step 1 of 1: alanine racemase (EC 5.1.1.1). Genes: CAAU_1891 (I7K8V2)
  L-alanine = D-alanine [RHEA:20249]
